Target: PHYHIP
Organism: Homo sapiens
Evidence: text mining, prediction, high-throughput screens or automatic expansion of pathway diagrams; not curated as such by hand
Identifier: Q92561
Protein name: Phytanoyl-CoA hydroxylase-interacting protein

Text-mined or predicted regulation:
1. Transcription factors without a cited paper, each regulates transcription of PHYHIP: CEBPA, CTCF, EGR1, ETS1, FOS, GATA2, HNF4A, MITF [PAZAR, DoRothEA confidence D]; NEUROD1 [ReMap, DoRothEA confidence D]